Organism: Maribellus comscasis WC007, genome GCF_009762775.1 (Bacteroidota); 2 of 2 orthologous groups of one pathway present.

- AsnA, Asparagine synthetase A (COG2502; EC 6.3.1.1): GM418_RS30345 (WP_158872013.1, 344 aa)
  L-aspartate + NH4(+) + ATP = L-asparagine + AMP + diphosphate + H(+)
- AsnB, Asparagine synthetase B (glutamine-hydrolyzing) (COG0367; EC 6.3.5.4): GM418_RS17150 (WP_158868480.1, 524 aa), GM418_RS22145 (WP_158869395.1, 561 aa)
  L-aspartate + L-glutamine + ATP + H2O = L-asparagine + L-glutamate + AMP + diphosphate + H(+)

Pathway or system: Asparagine biosynthesis.
